Organism: Sphaerotilus mobilis. Proteins placed by automatic annotation (unreviewed entries).

Sub-pathway: (R)-lactate from methylglyoxal
Step 2 of 2: hydroxyacylglutathione hydrolase (EC 3.1.2.6). Genes: gloB (EV685_1196, A0A4Q7LRD6)
  an S-(2-hydroxyacyl)glutathione + H2O = a 2-hydroxy carboxylate + glutathione + H(+) [RHEA:21864]

Pathway: methylglyoxal degradation (secondary metabolite metabolism) in Sphaerotilus mobilis.
